Molybdopterin biosynthesis in Morococcus cerebrosus CIP 81.93

Genome GCF_022749515.1 (Betaproteobacteria); 10 of 12 orthologous groups present.

- ModA, ABC-type molybdate transport system, periplasmic component (COG0725): MON37_RS01725 (WP_039406815.1, 250 aa)
- ModB, ABC-type molybdate transport system, permease component (COG4149): MON37_RS01720 (WP_039406816.1, 223 aa)
- MoaA, GTP 3',8-cyclase MoaA (COG2896; EC 4.1.99.22): MON37_RS01750 (WP_039406806.1, 325 aa)
- MoaC, Molybdenum cofactor biosynthesis enzyme MoaC (COG0315; EC 4.6.1.17): MON37_RS01220 (WP_039409294.1, 158 aa), MON37_RS01740 (WP_019269904.1, 157 aa)
- MoaE, Molybdopterin synthase catalytic subunit MoaE (COG0314; EC 2.8.1.12): MON37_RS01730 (WP_039406812.1, 145 aa)
- MoaD, Molybdopterin synthase sulfur carrier subunit MoaD (COG1977; EC 2.8.1.12): MON37_RS01735 (WP_082013610.1, 86 aa)
- MobA, Molybdopterin-guanine dinucleotide biosynthesis protein A (COG0746; EC 2.7.7.77): MON37_RS01745 (WP_082013609.1, 210 aa), MON37_RS03975 (WP_039407304.1, 186 aa)
- ThiF, Molybdopterin biosynthesis adenylyltransferase (COG0476; EC 2.7.7.80): MON37_RS10070 (WP_039408333.1, 255 aa)
- MoeA, Molybdopterin Mo-transferase (COG0303; EC 2.10.1.1): MON37_RS01755 (WP_039406803.1, 408 aa)
- MoaB, Molybdopterin adenylyltransferase MoaB/MogA (COG0521; EC 2.7.7.75): MON37_RS01705 (WP_039406819.1, 192 aa)
Not found in this genome: ModC (COG4148), MobB (COG1763)
